Urea cycle in Haloarcula hispanica N601

Class: Nitrogen metabolism. Proteins placed by automatic annotation (unreviewed entries).

Sub-pathway: L-ornithine and urea from L-arginine
Step 1 of 1: arginase (EC 3.5.3.1). Genes: HISP_06345 (V5TL16), HISP_06050 (V5TLS8)
  L-arginine + H2O = urea + L-ornithine [RHEA:20569]
